Propanoate metabolism in Veillonella ratti ACS 216 V Col6b
Subsystem of AGORA2 Veillonella ratti ACS 216 V Col6b, a genome-scale metabolic model of Veillonella ratti ACS 216 V Col6b, version 2.01. It holds 10 reactions and 14 genes.

1. S Propane 1 2 diol dehydratase, EC 4.2.1.28
   (S)-propane-1,2-diol -> H2O + Propanal  (cytosol)
   Genes: g.28045.CDS.56 or g.28045.CDS.893 or g.28045.CDS.757

2. Acetoacetyl Coenzyme A:Acetate Coa-Transferase, EC 6.2.1.16
   Acetoacetate + ATP + CoA -> Acetoacetyl-CoA + AMP + Diphosphate  (cytosol)
   Genes: g.28045.CDS.942 and unknown gene

3. Methylmalonyl-CoA mutase, EC 5.4.99.2
   Succinyl-CoA <-> (R)-methylmalonyl-CoA(5-)  (cytosol)
   Genes: g.28045.CDS.173 or g.28045.CDS.100 or g.28045.CDS.804

4. methylmalonyl-CoA epimerase, EC 5.1.99.1
   (R)-methylmalonyl-CoA(5-) <-> (S)-methylmalonyl-CoA(5-)  (cytosol)
   Genes: g.28045.CDS.815

5. S 2 Methyl 3 oxopropanoyl CoA pyruvate carboxyltransferase
   (S)-methylmalonyl-CoA(5-) + Pyruvate <-> Oxaloacetate + Propanoyl-CoA  (cytosol)
   Genes: g.28045.CDS.79

6. Malonyl CoA pyruvate carboxytransferase
   Malonyl-CoA + Pyruvate <-> Acetyl-CoA + Oxaloacetate  (cytosol)
   Genes: g.28045.CDS.79

7. Phosphate acetyltransferase, EC 2.3.1.8
   phosphate + Propanoyl-CoA -> CoA + Propanoyl phosphate  (cytosol)
   Genes: g.28045.CDS.1446

8. Propionate kinase, EC 2.7.2.1
   ADP + Propanoyl phosphate <-> ATP + Propionate  (cytosol)
   Genes: g.28045.CDS.585

9. 3-Oxopropanoate:NADP+ oxidoreductase (decarboxylating, CoA-acetylating)
   CoA + 3-oxopropanoate + NADP+ <-> H+ + Malonyl-CoA + NADPH  (cytosol)
   Genes: g.28045.CDS.1198

10. 2-Oxobutanoate formate lyase, EC 2.3.1.54
   2-Oxobutanoate + CoA -> Formate + Propanoyl-CoA  (cytosol)
   Genes: g.28045.CDS.620 or g.28045.CDS.591

Genes: g.28045.CDS.56, g.28045.CDS.893, g.28045.CDS.757, g.28045.CDS.942, g.28045.CDS.79, g.28045.CDS.815, g.28045.CDS.173, g.28045.CDS.100, g.28045.CDS.804, g.28045.CDS.1198, g.28045.CDS.620, g.28045.CDS.591, g.28045.CDS.585, g.28045.CDS.1446